Organism: Olea europaea
Source: MapMan bin assignment (PLAZA 5.0)

Genes assigned to this bin (2):
- Oeu050119.1
- Oeu037826.1

MapMan bin: Photosynthesis > photophosphorylation > photosystem I > PS-I complex > component PsaN
Identifier: 1.1.4.2.14
Parent bin: Photosynthesis > photophosphorylation > photosystem I > PS-I complex
